7-cyano-7-deazaguanine biosynthesis in Thermotalea metallivorans

Class: Purine metabolism. Proteins placed by automatic annotation (unreviewed entries).

Member: 6-carboxytetrahydropterin synthase (EC 4.1.2.50). Genes: queD (AN619_04660, A0A140LAA6)
  7,8-dihydroneopterin 3'-triphosphate + H2O = 6-carboxy-5,6,7,8-tetrahydropterin + triphosphate + acetaldehyde + 2 H(+) [RHEA:27966]
Member: 7-carboxy-7-deazaguanine synthase (EC 4.3.99.3). Genes: queE (AN619_04670, A0A140LAA7)
  6-carboxy-5,6,7,8-tetrahydropterin + H(+) = 7-carboxy-7-carbaguanine + NH4(+) [RHEA:27974]
Member: 7-cyano-7-deazaguanine synthase (EC 6.3.4.20). Genes: queC (AN619_04650, A0A140LAA5)
  7-carboxy-7-carbaguanine + NH4(+) + 2 ATP = 7-cyano-7-carbaguanine + 2 AMP + 2 diphosphate + 2 H(+) [RHEA:27982]
